Organism: Streptomyces lydicus. Proteins placed by automatic annotation (unreviewed entries).

Member: phosphatidylglycerol--prolipoprotein diacylglyceryl transferase (EC 2.5.1.145). Genes: lgt (SL103_09115, A0A1D7VI20)
  L-cysteinyl-[prolipoprotein] + a 1,2-diacyl-sn-glycero-3-phospho-(1'-sn-glycerol) = an S-1,2-diacyl-sn-glyceryl-L-cysteinyl-[prolipoprotein] + sn-glycerol 1-phosphate + H(+) [RHEA:56712]

Pathway: lipoprotein biosynthesis (diacylglyceryl transfer) (protein modification) in Streptomyces lydicus.
